# Homologous recombination - Paralysiella testudinis
KEGG pathway ptes03440
Organism: Paralysiella testudinis (Prokaryotes > Bacteria > Betaproteobacteria > Paralysiella)
Derived from the reference map by orthology, which does not show that the pathway is active here.
Class: Genetic Information Processing > Replication and repair

Genes
- recJ (JQU52_00355): single-stranded-DNA-specific exonuclease RecJ [K07462; EC 3.1.-.-]
- JQU52_00305: single-stranded DNA-binding protein [K03111]
- JQU52_05420: single-stranded DNA-binding protein [K03111]
- ssb (JQU52_05585): single-stranded DNA-binding protein [K03111]
- JQU52_06355: single-stranded DNA-binding protein [K03111]
- JQU52_07075: single-stranded DNA-binding protein [K03111]
- recO (JQU52_12435): DNA repair protein RecO [K03584]
- recR (JQU52_10840): recombination protein RecR [K06187]
- recA (JQU52_13910): recombinase RecA [K03553]
- polA (JQU52_11255): DNA polymerase I [K02335; EC 2.7.7.7]
- ruvA (JQU52_02435): Holliday junction branch migration protein RuvA [K03550]
- ruvB (JQU52_06795): Holliday junction branch migration DNA helicase RuvB [K03551; EC 5.6.2.4]
- ruvC (JQU52_03920): crossover junction endodeoxyribonuclease RuvC [K01159; EC 3.1.21.10]
- recG (JQU52_06505): ATP-dependent DNA helicase RecG [K03655; EC 5.6.2.4]
- recB (JQU52_13015): exodeoxyribonuclease V subunit beta [K03582; EC 3.1.11.5]
- recC (JQU52_13010): exodeoxyribonuclease V subunit gamma [K03583; EC 3.1.11.5]
- recD (JQU52_09010): exodeoxyribonuclease V subunit alpha [K03581; EC 3.1.11.5]
- dnaE (JQU52_00420): DNA polymerase III subunit alpha [K02337; EC 2.7.7.7]
- JQU52_00010: DNA polymerase III subunit beta [K02338; EC 2.7.7.7]
- dnaX (JQU52_10850): DNA polymerase III subunit gamma/tau [K02343; EC 2.7.7.7]
- JQU52_10575: DNA polymerase III subunit delta [K02340; EC 2.7.7.7]
- holB (JQU52_08315): DNA polymerase III subunit delta' [K02341; EC 2.7.7.7]
- dnaQ (JQU52_06120): DNA polymerase III subunit epsilon [K02342; EC 2.7.7.7]
- JQU52_14285: 3'-5' exonuclease [K02342; EC 2.7.7.7]
- JQU52_11725: DNA polymerase III subunit chi [K02339; EC 2.7.7.7]
- JQU52_04135: primosomal protein N' [K04066; EC 5.6.2.4]
- priB (JQU52_08925): primosomal replication protein N [K02686]
